FMN biosynthesis in Paraburkholderia phenazinium

Class: Cofactor biosynthesis. Proteins placed by automatic annotation (unreviewed entries).

Sub-pathway: FMN from riboflavin (ATP route)
Step 1 of 1: riboflavin kinase (EC 2.7.1.26); FAD synthase (EC 2.7.7.2). Genes: SAMN05444165_5643 (A0A1N6L1W5)
  riboflavin + ATP = FMN + ADP + H(+) [RHEA:14357]
  FMN + ATP + H(+) = FAD + diphosphate [RHEA:17237]
